One subsystem of EMBL GEMs Porphyrobacter neustonensis DSM 9434, a genome-scale metabolic model of Porphyrobacter neustonensis DSM 9434: 29 reactions and 17 genes.
The model file names no subsystems; reactions are grouped by the subsystem or pathway that their identifiers have in BiGG, VMH, KEGG or MetaCyc, so a group may be only a fragment of its pathway.

1. Acetaldehyde reversible transport
   Acetaldehyde [extracellular space] ⇌ Acetaldehyde [cytosol]
   Genes: none (spontaneous)

2. L arganine reversible transport via proton symport
   L-Arginine [extracellular space] + H+ [extracellular space] → L-Arginine [cytosol] + H+ [cytosol]
   Genes: WP_068351975.1

3. ARGtiDF
   L-Arginine [extracellular space] ⇌ L-Arginine [cytosol]
   Genes: WP_068351975.1

4. Butyrate transport via proton symport, reversible
   Butyrate (n-C4:0) [extracellular space] + H+ [extracellular space] ⇌ Butyrate (n-C4:0) [cytosol] + H+ [cytosol]

5. CO2 transporter via diffusion
   CO2 [extracellular space] ⇌ CO2 [cytosol]
   Genes: none (spontaneous)

6. Deoxyadenosine transport in via proton symport
   Deoxyadenosine [extracellular space] + H+ [extracellular space] → Deoxyadenosine [cytosol] + H+ [cytosol]
   Genes: WP_082925325.1

7. Deoxycytidine transport in via proton symport
   Deoxycytidine [extracellular space] + H+ [extracellular space] → Deoxycytidine [cytosol] + H+ [cytosol]
   Genes: WP_082925325.1

8. D lactate transport via proton symport
   H+ [extracellular space] + D-Lactate [extracellular space] ⇌ H+ [cytosol] + D-Lactate [cytosol]

9. Deoxyuridine transport in via proton symport
   Deoxyuridine [extracellular space] + H+ [extracellular space] → Deoxyuridine [cytosol] + H+ [cytosol]
   Genes: WP_082925325.1

10. Ethanolamine transport via diffusion  extracellular
   Ethanolamine [extracellular space] ⇌ Ethanolamine [cytosol]

11. L-fucose transport via proton symport
   L-Fucose [extracellular space] + H+ [extracellular space] ⇌ L-Fucose [cytosol] + H+ [cytosol]
   Genes: WP_068350871.1

12. D-glucose transport in via proton symport
   D-Glucose [extracellular space] + H+ [extracellular space] → D-Glucose [cytosol] + H+ [cytosol]
   Genes: WP_068350871.1

13. Glycolate transport via proton symport, reversible
   Glycolate [extracellular space] + H+ [extracellular space] ⇌ Glycolate [cytosol] + H+ [cytosol]

14. H2O transport via diffusion
   H2O [extracellular space] ⇌ H2O [cytosol]
   Genes: none (spontaneous)

15. H2St
   Hydrogen sulfide [extracellular space] ⇌ Hydrogen sulfide [cytosol]
   Genes: none (spontaneous)

16. Potassium reversible transport  via proton symport
   H+ [extracellular space] + Potassium [extracellular space] → H+ [cytosol] + Potassium [cytosol]
   Genes: WP_068349317.1 or WP_082925464.1 or (WP_068350811.1 and WP_082925464.1)

17. Lactose transport via proton symport
   H+ [extracellular space] + Lactose [extracellular space] ⇌ H+ [cytosol] + Lactose [cytosol]

18. LYStiDF
   L-Lysine [extracellular space] ⇌ L-Lysine [cytosol]
   Genes: WP_068351975.1

19. Sodium proton antiporter  HNA is 11
   Sodium [cytosol] + H+ [extracellular space] → H+ [cytosol] + Sodium [extracellular space]
   Genes: WP_068349786.1 or WP_068349790.1 or WP_068349792.1 or WP_068349794.1 or WP_068350491.1 or WP_082925374.1 or WP_082925403.1

20. Ammonia reversible transport
   Ammonium [extracellular space] ⇌ Ammonium [cytosol]
   Genes: none (spontaneous)

21. O2 transport  diffusion
   O2 [extracellular space] ⇌ O2 [cytosol]
   Genes: none (spontaneous)

22. Ornithine transport via diffusion
   Ornithine [extracellular space] ⇌ Ornithine [cytosol]
   Genes: WP_068351975.1

23. L proline reversible transport via proton symport
   H+ [extracellular space] + L-Proline [extracellular space] ⇌ H+ [cytosol] + L-Proline [cytosol]
   Genes: WP_068348734.1 or WP_068352220.1

24. Na+/Proline-L symporter
   Sodium [extracellular space] + L-Proline [extracellular space] → Sodium [cytosol] + L-Proline [cytosol]
   Genes: WP_068348734.1

25. SO4t4 2
   2 Sodium [extracellular space] + Sulfate [extracellular space] → 2 Sodium [cytosol] + Sulfate [cytosol]
   Genes: WP_068351955.1

26. Spermidine transport out via proton antiport
   Spermidine [cytosol] + H+ [extracellular space] → H+ [cytosol] + Spermidine [extracellular space]

27. Succinate transport via proton symport
   H+ [extracellular space] + Succinate [extracellular space] ⇌ H+ [cytosol] + Succinate [cytosol]
   Genes: WP_068349475.1

28. Uracil transport via facilated diffusion
   Uracil [extracellular space] ⇌ Uracil [cytosol]

29. Uridine transport in via proton symport
   H+ [extracellular space] + Uridine [extracellular space] → H+ [cytosol] + Uridine [cytosol]
   Genes: WP_082925325.1

Genes: WP_068351975.1, WP_082925325.1, WP_068350871.1, WP_068349317.1, WP_082925464.1, WP_068350811.1, WP_068349786.1, WP_068349790.1, WP_068349792.1, WP_068349794.1, WP_068350491.1, WP_082925374.1, WP_082925403.1, WP_068348734.1, WP_068352220.1, WP_068351955.1, WP_068349475.1

Subsystem: Transport, extracellular